A KEGG organism pathway
Organism: Phlebotomus papatasi (Eukaryotes > Animals > Insects > Diptera)
Projected from a reference pathway through KEGG orthologs, so not all of it need apply to this organism.
Only part of this genome's gene assignments is listed here.

[Genes]
* Fen1 (129802963): flap endonuclease-1 [K04799; EC 3.1.-.-]
* 129807861: DNA-dependent protein kinase catalytic subunit-like [K06642; EC 2.7.11.1]
* DNAlig4 (129805303): DNA ligase 4 [K10777; EC 6.5.1.1]
* mre11 (129801282): double-strand break repair protein MRE11 [K10865]
* rad50 (129803728): DNA repair protein RAD50 [K10866; EC 3.6.-.-]
* Irbp (129802960): ATP-dependent DNA helicase 2 subunit 1 [K10884]
* 129806423: ATP-dependent DNA helicase 2 subunit 2 [K10885]
* 129803469: DNA cross-link repair 1C protein [K10887; EC 3.1.-.-]

The pathway described above: Non-homologous end-joining - Phlebotomus papatasi
KEGG pathway ppap03450
Class: Genetic Information Processing > Replication and repair
